A KEGG organism pathway
Organism: Papio anubis (olive baboon) (Eukaryotes > Animals > Mammals > Primates)
The steps and any description are KEGG's general ones. This genome's genes are matched to them by orthology.

Reactions:
  Naphthalene => (1S,2R)-Naphthalene 1,2-oxide + (1R,2S)-Naphthalene 1,2-oxide. Naphthalene + NADPH + Oxygen + H+ <=> (1R,2S)-Naphthalene 1,2-oxide + NADP+ + H2O (R07000, EC 1.14.14.1, 1.14.14.-). Catalysed by cytochrome P450 family 1 subfamily A1: CYP1A1 (101001307); cytochrome P450 family 1 subfamily A2: CYP1A2 (101002117); cytochrome P450 family 2 subfamily S1: CYP2S1 (101003616); cytochrome P450 family 3 subfamily A4: CYP3A4 (101026757); cytochrome P450 family 2 subfamily B6: CYP2B6 (101001292).
  (1R,2S)-Naphthalene 1,2-oxide => (1R)-Hydroxy-(2R)-glutathionyl-1,2-dihydronaphthalene. (1R,2S)-Naphthalene 1,2-oxide + Glutathione <=> (1R)-Hydroxy-(2R)-glutathionyl-1,2-dihydronaphthalene (R07002, EC 2.5.1.18). Catalysed by glutathione S-transferase: 100997115, MGST2 (101001165), 101001730, GSTA4 (101003128), 101005127, GSTO1 (101008775), GSTO2 (101009553), GSTM4 (101012891), 101013512, GSTM3 (101014811), 101015137, 101015487, 101016081, 101016449, MGST3 (101016734), MGST1 (101022006), 103883727, 116273173; prostaglandin-H2 D-isomerase / glutathione transferase: HPGDS (101004192); glutathione S-transferase kappa 1: GSTK1 (101006611); glutathione S-transferase P: GSTP1 (101008213).
  (1R,2S)-Naphthalene 1,2-oxide => 1,2-Dihydronaphthalene-1,2-diol. (1R,2S)-Naphthalene 1,2-oxide + H2O <=> 1,2-Dihydronaphthalene-1,2-diol (R07013, EC 3.3.2.9). Catalysed by microsomal epoxide hydrolase: EPHX1 (101012773).
  1,2-Dihydronaphthalene-1,2-diol => Naphthalene-1,2-diol. 1,2-Dihydronaphthalene-1,2-diol + NADP+ <=> Naphthalene-1,2-diol + NADPH + H+ (R07015, EC 1.3.1.20). Catalysed by 20alpha/3alpha-hydroxysteroid dehydrogenase / dihydrodiol dehydrogenase: 101023297.
  (1S,2R)-Naphthalene 1,2-oxide => (1R)-Glutathionyl-(2R)-hydroxy-1,2-dihydronaphthalene. (1S,2R)-Naphthalene 1,2-oxide + Glutathione <=> (1R)-Glutathionyl-(2R)-hydroxy-1,2-dihydronaphthalene (R07003, EC 2.5.1.18). Catalysed by glutathione S-transferase: 100997115, MGST2, 101001730, GSTA4, 101005127, GSTO1, GSTO2, GSTM4, 101013512, GSTM3, 101015137, 101015487, 101016081, 101016449, MGST3, MGST1, 103883727, 116273173; prostaglandin-H2 D-isomerase / glutathione transferase: HPGDS; glutathione S-transferase kappa 1: GSTK1; glutathione S-transferase P: GSTP1.
  (1S,2R)-Naphthalene 1,2-oxide => (1S)-Hydroxy-(2S)-glutathionyl-1,2-dihydronaphthalene. (1S,2R)-Naphthalene 1,2-oxide + Glutathione <=> (1S)-Hydroxy-(2S)-glutathionyl-1,2-dihydronaphthalene (R07004, EC 2.5.1.18). Catalysed by glutathione S-transferase: 100997115, MGST2, 101001730, GSTA4, 101005127, GSTO1, GSTO2, GSTM4, 101013512, GSTM3, 101015137, 101015487, 101016081, 101016449, MGST3, MGST1, 103883727, 116273173; prostaglandin-H2 D-isomerase / glutathione transferase: HPGDS; glutathione S-transferase kappa 1: GSTK1; glutathione S-transferase P: GSTP1.
  (1S,2R)-Naphthalene 1,2-oxide => 1,2-Dihydronaphthalene-1,2-diol. (1S,2R)-Naphthalene 1,2-oxide + H2O <=> 1,2-Dihydronaphthalene-1,2-diol (R07014, EC 3.3.2.9). Catalysed by microsomal epoxide hydrolase: EPHX1.
  Naphthalene => (1S,2R)-Naphthalene 1,2-oxide + (1R,2S)-Naphthalene 1,2-oxide. Naphthalene + NADPH + Oxygen + H+ <=> (1S,2R)-Naphthalene 1,2-oxide + NADP+ + H2O (R07001, EC 1.14.14.1, 1.14.14.-). Catalysed by cytochrome P450 family 1 subfamily A1: CYP1A1; cytochrome P450 family 1 subfamily A2: CYP1A2; cytochrome P450 family 2 subfamily S1: CYP2S1; cytochrome P450 family 3 subfamily A4: CYP3A4.
  1-Nitronaphthalene => 1-Nitronaphthalene-5,6-oxide + 1-Nitronaphthalene-7,8-oxide. 1-Nitronaphthalene + NADPH + Oxygen + H+ <=> 1-Nitronaphthalene-7,8-oxide + NADP+ + H2O (R07021, EC 1.14.14.1). Catalysed by cytochrome P450 family 1 subfamily A1: CYP1A1; cytochrome P450 family 1 subfamily A2: CYP1A2.
  1-Nitronaphthalene-7,8-oxide => 1-Nitro-7-hydroxy-8-glutathionyl-7,8-dihydronaphthalene. 1-Nitronaphthalene-7,8-oxide + Glutathione <=> 1-Nitro-7-hydroxy-8-glutathionyl-7,8-dihydronaphthalene (R07023, EC 2.5.1.18). Catalysed by glutathione S-transferase: 100997115, MGST2, 101001730, GSTA4, 101005127, GSTO1, GSTO2, GSTM4, 101013512, GSTM3, 101015137, 101015487, 101016081, 101016449, MGST3, MGST1, 103883727, 116273173; prostaglandin-H2 D-isomerase / glutathione transferase: HPGDS; glutathione S-transferase kappa 1: GSTK1; glutathione S-transferase P: GSTP1.
  1-Nitronaphthalene-7,8-oxide => 1-Nitro-7-glutathionyl-8-hydroxy-7,8-dihydronaphthalene. 1-Nitronaphthalene-7,8-oxide + Glutathione <=> 1-Nitro-7-glutathionyl-8-hydroxy-7,8-dihydronaphthalene (R07024, EC 2.5.1.18). Catalysed by glutathione S-transferase: 100997115, MGST2, 101001730, GSTA4, 101005127, GSTO1, GSTO2, GSTM4, 101013512, GSTM3, 101015137, 101015487, 101016081, 101016449, MGST3, MGST1, 103883727, 116273173; prostaglandin-H2 D-isomerase / glutathione transferase: HPGDS; glutathione S-transferase kappa 1: GSTK1; glutathione S-transferase P: GSTP1.
  1-Nitronaphthalene-5,6-oxide => 1-Nitro-5-hydroxy-6-glutathionyl-5,6-dihydronaphthalene. 1-Nitronaphthalene-5,6-oxide + Glutathione <=> 1-Nitro-5-hydroxy-6-glutathionyl-5,6-dihydronaphthalene (R07025, EC 2.5.1.18). Catalysed by glutathione S-transferase: 100997115, MGST2, 101001730, GSTA4, 101005127, GSTO1, GSTO2, GSTM4, 101013512, GSTM3, 101015137, 101015487, 101016081, 101016449, MGST3, MGST1, 103883727, 116273173; prostaglandin-H2 D-isomerase / glutathione transferase: HPGDS; glutathione S-transferase kappa 1: GSTK1; glutathione S-transferase P: GSTP1.
  1-Nitronaphthalene-5,6-oxide => 1-Nitro-5-glutathionyl-6-hydroxy-5,6-dihydronaphthalene. 1-Nitronaphthalene-5,6-oxide + Glutathione <=> 1-Nitro-5-glutathionyl-6-hydroxy-5,6-dihydronaphthalene (R07026, EC 2.5.1.18). Catalysed by glutathione S-transferase: 100997115, MGST2, 101001730, GSTA4, 101005127, GSTO1, GSTO2, GSTM4, 101013512, GSTM3, 101015137, 101015487, 101016081, 101016449, MGST3, MGST1, 103883727, 116273173; prostaglandin-H2 D-isomerase / glutathione transferase: HPGDS; glutathione S-transferase kappa 1: GSTK1; glutathione S-transferase P: GSTP1.
  1-Nitronaphthalene-5,6-oxide => 1-Nitro-5,6-dihydroxy-dihydronaphthalene. 1-Nitronaphthalene-5,6-oxide + H2O <=> 1-Nitro-5,6-dihydroxy-dihydronaphthalene (R07027, EC 3.3.2.9). Catalysed by microsomal epoxide hydrolase: EPHX1.
  1-Nitronaphthalene => 1-Nitronaphthalene-5,6-oxide + 1-Nitronaphthalene-7,8-oxide. 1-Nitronaphthalene + NADPH + Oxygen + H+ <=> 1-Nitronaphthalene-5,6-oxide + NADP+ + H2O (R07022, EC 1.14.14.1). Catalysed by cytochrome P450 family 1 subfamily A1: CYP1A1; cytochrome P450 family 1 subfamily A2: CYP1A2.
  Bromobenzene-3,4-oxide => 3,4-Dihydro-3-hydroxy-4-S-glutathionyl bromobenzene. Bromobenzene-3,4-oxide + Glutathione <=> 3,4-Dihydro-3-hydroxy-4-S-glutathionyl bromobenzene (R07069, EC 2.5.1.18). Catalysed by glutathione S-transferase: 100997115, MGST2, 101001730, GSTA4, 101005127, GSTO1, GSTO2, GSTM4, 101013512, GSTM3, 101015137, 101015487, 101016081, 101016449, MGST3, MGST1, 103883727, 116273173; prostaglandin-H2 D-isomerase / glutathione transferase: HPGDS; glutathione S-transferase kappa 1: GSTK1; glutathione S-transferase P: GSTP1.
  Bromobenzene-3,4-oxide => Bromobenzene-3,4-dihydrodiol. Bromobenzene-3,4-oxide + H2O <=> Bromobenzene-3,4-dihydrodiol (R07071, EC 3.3.2.9). Catalysed by microsomal epoxide hydrolase: EPHX1.
  Bromobenzene-2,3-oxide => 2,3-Dihydro-2-S-glutathionyl-3-hydroxy bromobenzene. Bromobenzene-2,3-oxide + Glutathione <=> 2,3-Dihydro-2-S-glutathionyl-3-hydroxy bromobenzene (R07070, EC 2.5.1.18). Catalysed by glutathione S-transferase: 100997115, MGST2, 101001730, GSTA4, 101005127, GSTO1, GSTO2, GSTM4, 101013512, GSTM3, 101015137, 101015487, 101016081, 101016449, MGST3, MGST1, 103883727, 116273173; prostaglandin-H2 D-isomerase / glutathione transferase: HPGDS; glutathione S-transferase kappa 1: GSTK1; glutathione S-transferase P: GSTP1.
  Bromobenzene-2,3-oxide => Bromobenzene-2,3-dihydrodiol. Bromobenzene-2,3-oxide + H2O <=> Bromobenzene-2,3-dihydrodiol (R07072, EC 3.3.2.9). Catalysed by microsomal epoxide hydrolase: EPHX1.
  Benzo[a]pyrene => Benzo[a]pyrene-4,5-oxide + Benzo[a]pyrene-9,10-oxide + Benzo[a]pyrene-7,8-oxide. Benzo[a]pyrene + NADPH + Oxygen + H+ <=> Benzo[a]pyrene-9,10-oxide + NADP+ + H2O (R07079, EC 1.14.14.1, 1.14.14.-). Catalysed by cytochrome P450 family 1 subfamily A1: CYP1A1; cytochrome P450 family 1 subfamily B1: CYP1B1 (101014578); cytochrome P450 family 3 subfamily A4: CYP3A4; cytochrome P450 family 2 subfamily C9: 100997824, 101012978.
  Benzo[a]pyrene-7,8-oxide => Benzo[a]pyrene-7,8-dihydrodiol. Benzo[a]pyrene-7,8-oxide + H2O <=> Benzo[a]pyrene-7,8-dihydrodiol (R07082, EC 3.3.2.9). Catalysed by microsomal epoxide hydrolase: EPHX1.
  Benzo[a]pyrene-7,8-dihydrodiol => 7,8-Dihydro-7-hydroxy-8-S-glutathionyl-benzo[a]pyrene. Benzo[a]pyrene-7,8-dihydrodiol + Glutathione <=> 7,8-Dihydro-7-hydroxy-8-S-glutathionyl-benzo[a]pyrene + H2O (R07084, EC 2.5.1.18). Catalysed by glutathione S-transferase: 100997115, MGST2, 101001730, GSTA4, 101005127, GSTO1, GSTO2, GSTM4, 101013512, GSTM3, 101015137, 101015487, 101016081, 101016449, MGST3, MGST1, 103883727, 116273173; prostaglandin-H2 D-isomerase / glutathione transferase: HPGDS; glutathione S-transferase kappa 1: GSTK1; glutathione S-transferase P: GSTP1.
  Benzo[a]pyrene-7,8-dihydrodiol => Benzo[a]pyrene-7,8-dihydrodiol-9,10-oxide. Benzo[a]pyrene-7,8-dihydrodiol + NADPH + Oxygen + H+ <=> Benzo[a]pyrene-7,8-dihydrodiol-9,10-oxide + NADP+ + H2O (R07085, EC 1.14.14.1, 1.14.14.-). Catalysed by cytochrome P450 family 1 subfamily A1: CYP1A1; cytochrome P450 family 1 subfamily B1: CYP1B1; cytochrome P450 family 3 subfamily A4: CYP3A4; cytochrome P450 family 2 subfamily C9: 100997824, 101012978.
  9-Hydroxybenzo[a]pyrene => 9-Hydroxybenzo[a]pyrene-4,5-oxide. 9-Hydroxybenzo[a]pyrene + NADPH + Oxygen + H+ <=> 9-Hydroxybenzo[a]pyrene-4,5-oxide + NADP+ + H2O (R07087, EC 1.14.14.1, 1.14.14.-). Catalysed by cytochrome P450 family 1 subfamily A1: CYP1A1; cytochrome P450 family 1 subfamily B1: CYP1B1; cytochrome P450 family 3 subfamily A4: CYP3A4; cytochrome P450 family 2 subfamily C9: 100997824, 101012978.
  Benzo[a]pyrene-4,5-oxide => 4,5-Dihydro-4-hydroxy-5-S-glutathionyl-benzo[a]pyrene. Benzo[a]pyrene-4,5-oxide + Glutathione <=> 4,5-Dihydro-4-hydroxy-5-S-glutathionyl-benzo[a]pyrene (R07083, EC 2.5.1.18). Catalysed by glutathione S-transferase: 100997115, MGST2, 101001730, GSTA4, 101005127, GSTO1, GSTO2, GSTM4, 101013512, GSTM3, 101015137, 101015487, 101016081, 101016449, MGST3, MGST1, 103883727, 116273173; prostaglandin-H2 D-isomerase / glutathione transferase: HPGDS; glutathione S-transferase kappa 1: GSTK1; glutathione S-transferase P: GSTP1.
  Benzo[a]pyrene => Benzo[a]pyrene-4,5-oxide + Benzo[a]pyrene-9,10-oxide + Benzo[a]pyrene-7,8-oxide. Benzo[a]pyrene + NADPH + Oxygen + H+ <=> Benzo[a]pyrene-7,8-oxide + NADP+ + H2O (R07080, EC 1.14.14.1, 1.14.14.-). Catalysed by cytochrome P450 family 1 subfamily A1: CYP1A1; cytochrome P450 family 1 subfamily B1: CYP1B1; cytochrome P450 family 3 subfamily A4: CYP3A4; cytochrome P450 family 2 subfamily C9: 100997824, 101012978.
  Benzo[a]pyrene => Benzo[a]pyrene-4,5-oxide + Benzo[a]pyrene-9,10-oxide + Benzo[a]pyrene-7,8-oxide. Benzo[a]pyrene + NADPH + Oxygen + H+ <=> Benzo[a]pyrene-4,5-oxide + NADP+ + H2O (R07081, EC 1.14.14.1, 1.14.14.-). Catalysed by cytochrome P450 family 1 subfamily A1: CYP1A1; cytochrome P450 family 1 subfamily B1: CYP1B1; cytochrome P450 family 3 subfamily A4: CYP3A4; cytochrome P450 family 2 subfamily C9: 100997824, 101012978.
  2,2-Dichloroacetaldehyde => S-(2,2-Dichloro-1-hydroxy)ethyl glutathione. 2,2-Dichloroacetaldehyde + Glutathione <=> S-(2,2-Dichloro-1-hydroxy)ethyl glutathione (R07091, EC 2.5.1.18). Catalysed by glutathione S-transferase: 100997115, MGST2, 101001730, GSTA4, 101005127, GSTO1, GSTO2, GSTM4, 101013512, GSTM3, 101015137, 101015487, 101016081, 101016449, MGST3, MGST1, 103883727, 116273173; prostaglandin-H2 D-isomerase / glutathione transferase: HPGDS; glutathione S-transferase kappa 1: GSTK1; glutathione S-transferase P: GSTP1.
  1,1-Dichloroethylene epoxide => 2-(S-Glutathionyl)acetyl chloride. 1,1-Dichloroethylene epoxide + Glutathione <=> 2-(S-Glutathionyl)acetyl chloride + Hydrochloric acid (R07092, EC 2.5.1.18). Catalysed by glutathione S-transferase: 100997115, MGST2, 101001730, GSTA4, 101005127, GSTO1, GSTO2, GSTM4, 101013512, GSTM3, 101015137, 101015487, 101016081, 101016449, MGST3, MGST1, 103883727, 116273173; prostaglandin-H2 D-isomerase / glutathione transferase: HPGDS; glutathione S-transferase kappa 1: GSTK1; glutathione S-transferase P: GSTP1.
  2-(S-Glutathionyl)acetyl chloride => 2-(S-Glutathionyl)acetyl glutathione. 2-(S-Glutathionyl)acetyl chloride + Glutathione <=> 2-(S-Glutathionyl)acetyl glutathione + Hydrochloric acid (R07094, EC 2.5.1.18). Catalysed by glutathione S-transferase: 100997115, MGST2, 101001730, GSTA4, 101005127, GSTO1, GSTO2, GSTM4, 101013512, GSTM3, 101015137, 101015487, 101016081, 101016449, MGST3, MGST1, 103883727, 116273173; prostaglandin-H2 D-isomerase / glutathione transferase: HPGDS; glutathione S-transferase kappa 1: GSTK1; glutathione S-transferase P: GSTP1.
  Chloroacetyl chloride => S-(2-Chloroacetyl)glutathione. Chloroacetyl chloride + Glutathione <=> S-(2-Chloroacetyl)glutathione + Hydrochloric acid (R07093, EC 2.5.1.18). Catalysed by glutathione S-transferase: 100997115, MGST2, 101001730, GSTA4, 101005127, GSTO1, GSTO2, GSTM4, 101013512, GSTM3, 101015137, 101015487, 101016081, 101016449, MGST3, MGST1, 103883727, 116273173; prostaglandin-H2 D-isomerase / glutathione transferase: HPGDS; glutathione S-transferase kappa 1: GSTK1; glutathione S-transferase P: GSTP1.
  Trichloroethene => TCE epoxide. Trichloroethene + NADPH + Oxygen + H+ <=> TCE epoxide + NADP+ + H2O (R07098, EC 1.14.14.1). Catalysed by cytochrome P450 family 1 subfamily A1: CYP1A1; cytochrome P450 family 1 subfamily A2: CYP1A2.
  Trichloroethene <=> Chloral. Trichloroethene + NADPH + Oxygen + H+ <=> Chloral + NADP+ + H2O (R07099, EC 1.14.14.1). Catalysed by cytochrome P450 family 1 subfamily A1: CYP1A1; cytochrome P450 family 1 subfamily A2: CYP1A2.
  Chloral hydrate => Trichloroacetate. Chloral hydrate + NAD+ <=> Trichloroacetate + NADH + H+ (R07104, EC 1.2.1.5). Catalysed by aldehyde dehydrogenase (NAD(P)+): ALDH3A1 (101001848), ALDH3B1 (101004156), 101005556.
  Chloral hydrate => Trichloroethanol. Chloral hydrate + NADH + H+ <=> Trichloroethanol + NAD+ + H2O (R07105, EC 1.1.1.1). Catalysed by S-(hydroxymethyl)glutathione dehydrogenase / alcohol dehydrogenase: ADH5 (101012957); alcohol dehydrogenase 1/7: 101017122, 101017481, ADH7 (101018063), 110743301; alcohol dehydrogenase 6: ADH6 (101014386); alcohol dehydrogenase 4: ADH4 (101014044).
  Trichloroethanol <=> Trichloroethanol glucuronide. Trichloroethanol + UDP-glucuronate <=> Trichloroethanol glucuronide + UDP (R07106, EC 2.4.1.17). Catalysed by glucuronosyltransferase: UGT1A4 (100126698), UGT1A5A (100126700), UGT1A1 (100126701), UGT1A6 (100126702), UGT1A9 (100126703), UGT1A7 (100126705), UGT1A5B (100126761), UGT1A10B (100126762), UGT2B39 (100337517), UGT2B42 (100337521), UGT2B15 (100337522), UGT2B44 (100337523), UGT2B45 (100337524), 101010645, 101017012, UGT2B4 (101019271), UGT2A3 (101020325).
  Trichloroethene => S-(1,2-Dichlorovinyl)glutathione. Trichloroethene + Glutathione <=> S-(1,2-Dichlorovinyl)glutathione + Hydrochloric acid (R07100, EC 2.5.1.18). Catalysed by glutathione S-transferase: 100997115, MGST2, 101001730, GSTA4, 101005127, GSTO1, GSTO2, GSTM4, 101013512, GSTM3, 101015137, 101015487, 101016081, 101016449, MGST3, MGST1, 103883727, 116273173; prostaglandin-H2 D-isomerase / glutathione transferase: HPGDS; glutathione S-transferase kappa 1: GSTK1; glutathione S-transferase P: GSTP1.
  2-Bromoacetaldehyde => S-(Formylmethyl)glutathione. 2-Bromoacetaldehyde + Glutathione <=> S-(Formylmethyl)glutathione + Hydrobromic acid (R07116, EC 2.5.1.18). Catalysed by glutathione S-transferase: 100997115, MGST2, 101001730, GSTA4, 101005127, GSTO1, GSTO2, GSTM4, 101013512, GSTM3, 101015137, 101015487, 101016081, 101016449, MGST3, MGST1, 103883727, 116273173; prostaglandin-H2 D-isomerase / glutathione transferase: HPGDS; glutathione S-transferase kappa 1: GSTK1; glutathione S-transferase P: GSTP1.
  1,2-Dibromoethane => Glutathione episulfonium ion. 1,2-Dibromoethane + Glutathione + H+ <=> Glutathione episulfonium ion + 2 Hydrobromic acid (R07113, EC 2.5.1.18). Catalysed by glutathione S-transferase: 100997115, MGST2, 101001730, GSTA4, 101005127, GSTO1, GSTO2, GSTM4, 101013512, GSTM3, 101015137, 101015487, 101016081, 101016449, MGST3, MGST1, 103883727, 116273173; prostaglandin-H2 D-isomerase / glutathione transferase: HPGDS; glutathione S-transferase kappa 1: GSTK1; glutathione S-transferase P: GSTP1.
  Aflatoxin B1 => Aflatoxin Q1. Aflatoxin B1 + Oxygen + NADPH + H+ <=> Aflatoxin Q1 + H2O + NADP+ (R09404, EC 1.14.14.1, 1.14.14.-). Catalysed by cytochrome P450 family 3 subfamily A4: CYP3A4; cytochrome P450 family 3 subfamily A5: CYP3A5 (100997418).
  Aflatoxin B1 => Aflatoxin M1. Aflatoxin B1 + Oxygen + NADPH + H+ <=> Aflatoxin M1 + H2O + NADP+ (R09405, EC 1.14.14.1). Catalysed by cytochrome P450 family 1 subfamily A2: CYP1A2.
  Aflatoxin M1 => Aflatoxin-M1-8,9-epoxide. Aflatoxin M1 + Oxygen + NADPH + H+ <=> Aflatoxin-M1-8,9-epoxide + H2O + NADP+ (R09406, EC 1.14.14.1). Catalysed by cytochrome P450 family 2 subfamily A13: CYP2A24 (101000609), CYP2G2 (101001634), CYP2A13 (101001995).
  Aflatoxin B1 => Aflatoxin B1-endo-8,9-epoxide. Aflatoxin B1 + Oxygen + NADPH + H+ <=> Aflatoxin B1-endo-8,9-epoxide + H2O + NADP+ (R09407, EC 1.14.14.1). Catalysed by cytochrome P450 family 1 subfamily A2: CYP1A2.
  Aflatoxin B1 => Aflatoxin B1-exo-8,9-epoxide. Aflatoxin B1 + Oxygen + NADPH + H+ <=> Aflatoxin B1-exo-8,9-epoxide + H2O + NADP+ (R09408, EC 1.14.14.1, 1.14.14.-). Catalysed by cytochrome P450 family 1 subfamily A2: CYP1A2; cytochrome P450 family 2 subfamily A13: CYP2A24, CYP2G2, CYP2A13; cytochrome P450 family 3 subfamily A4: CYP3A4; cytochrome P450 family 3 subfamily A5: CYP3A5.
  Aflatoxin B1-exo-8,9-epoxide => Aflatoxin B1exo-8,9-epoxide-GSH. Aflatoxin B1-exo-8,9-epoxide + Glutathione <=> Aflatoxin B1exo-8,9-epoxide-GSH (R09409, EC 2.5.1.18). Catalysed by glutathione S-transferase: 100997115, MGST2, 101001730, GSTA4, 101005127, GSTO1, GSTO2, GSTM4, 101013512, GSTM3, 101015137, 101015487, 101016081, 101016449, MGST3, MGST1, 103883727, 116273173; prostaglandin-H2 D-isomerase / glutathione transferase: HPGDS; glutathione S-transferase kappa 1: GSTK1; glutathione S-transferase P: GSTP1.
  Aflatoxin B1-exo-8,9-epoxide => Aflatoxin B1 diol. Aflatoxin B1-exo-8,9-epoxide + H2O <=> Aflatoxin B1 diol (R09410, EC 3.3.2.9). Catalysed by microsomal epoxide hydrolase: EPHX1.
  7,12-Dimethylbenz[a]anthracene => 1a,11b-Dihydro-4,9-dimethylbenz[a]anthra[3,4-b]oxirene. 7,12-Dimethylbenz[a]anthracene + Oxygen + NADPH + H+ <=> 1a,11b-Dihydro-4,9-dimethylbenz[a]anthra[3,4-b]oxirene + H2O + NADP+ (R09416, EC 1.14.14.1). Catalysed by cytochrome P450 family 1 subfamily B1: CYP1B1.
  1a,11b-Dihydro-4,9-dimethylbenz[a]anthra[3,4-b]oxirene => trans-3,4-Dihydro-3,4-dihydroxy-7,12-dimethylbenz[a]anthracene. 1a,11b-Dihydro-4,9-dimethylbenz[a]anthra[3,4-b]oxirene + H2O <=> trans-3,4-Dihydro-3,4-dihydroxy-7,12-dimethylbenz[a]anthracene (R09417, EC 3.3.2.9). Catalysed by microsomal epoxide hydrolase: EPHX1.
  trans-3,4-Dihydro-3,4-dihydroxy-7,12-dimethylbenz[a]anthracene => (1aalpha,2beta,3alpha,11calpha)-1a,2,3,11c-Tetrahydro-6,11-dimethylbenzo[6,7]phenanthro[3,4-b]oxirene-2,3-diol. trans-3,4-Dihydro-3,4-dihydroxy-7,12-dimethylbenz[a]anthracene + Oxygen + NADPH + H+ <=> (1aalpha,2beta,3alpha,11calpha)-1a,2,3,11c-Tetrahydro-6,11-dimethylbenzo[6,7]phenanthro[3,4-b]oxirene-2,3-diol + H2O + NADP+ (R09418, EC 1.14.14.1). Catalysed by cytochrome P450 family 1 subfamily A1: CYP1A1; cytochrome P450 family 1 subfamily B1: CYP1B1.
  4-(N-Nitrosomethylamino)-1-(3-pyridyl)-1-butanone => 4-(Methylnitrosamino)-1-(3-pyridyl)-1-butanol. 4-(N-Nitrosomethylamino)-1-(3-pyridyl)-1-butanone + NADPH + H+ <=> 4-(Methylnitrosamino)-1-(3-pyridyl)-1-butanol + NADP+ (R09420, EC 1.1.1.146, 1.1.1.184, 1.3.1.20). Catalysed by carbonyl reductase 1: CBR1 (101016017); carbonyl reductase 3: CBR3 (101015075); 20alpha/3alpha-hydroxysteroid dehydrogenase / dihydrodiol dehydrogenase: 101023297; corticosteroid 11-beta-dehydrogenase isozyme 1: HSD11B1 (101003905), HSD11B1L (101021359).
  4-(Methylnitrosamino)-1-(3-pyridyl)-1-butanol => 1-(Methylnitrosoamino)-4-(3-pyridinyl)-1,4-butanediol. 4-(Methylnitrosamino)-1-(3-pyridyl)-1-butanol + Oxygen + NADPH + H+ <=> 1-(Methylnitrosoamino)-4-(3-pyridinyl)-1,4-butanediol + H2O + NADP+ (R09424, EC 1.14.14.1). Catalysed by cytochrome P450 family 2 subfamily A13: CYP2A24, CYP2G2, CYP2A13.
  4-(Methylnitrosamino)-1-(3-pyridyl)-1-butanol => alpha-[3-[(Hydroxymethyl)nitrosoamino]propyl]-3-pyridinemethanol. 4-(Methylnitrosamino)-1-(3-pyridyl)-1-butanol + Oxygen + NADPH + H+ <=> alpha-[3-[(Hydroxymethyl)nitrosoamino]propyl]-3-pyridinemethanol + H2O + NADP+ (R09425, EC 1.14.14.1). Catalysed by cytochrome P450 family 2 subfamily A13: CYP2A24, CYP2G2, CYP2A13.
  Links 4-(Methylnitrosamino)-1-(3-pyridyl)-1-butanol and 4-(Methylnitrosamino)-1-(3-pyridyl)-1-butanol glucuronide. 4-(Methylnitrosamino)-1-(3-pyridyl)-1-butanol + UDP-glucuronate <=> 4-(Methylnitrosamino)-1-(3-pyridyl)-1-butanol glucuronide + UDP (R09426, EC 2.4.1.17). Catalysed by glucuronosyltransferase: UGT1A4, UGT1A5A, UGT1A1, UGT1A6, UGT1A9, UGT1A7, UGT1A5B, UGT1A10B, UGT2B39, UGT2B42, UGT2B15, UGT2B44, UGT2B45, 101010645, 101017012, UGT2B4, UGT2A3.
  Links 4-(Methylnitrosamino)-1-(3-pyridyl)-1-butanol and NNAL-N-glucuronide. 4-(Methylnitrosamino)-1-(3-pyridyl)-1-butanol + UDP-glucuronate <=> NNAL-N-glucuronide + UDP (R09427, EC 2.4.1.17). Catalysed by glucuronosyltransferase: UGT1A4, UGT1A5A, UGT1A1, UGT1A6, UGT1A9, UGT1A7, UGT1A5B, UGT1A10B, UGT2B39, UGT2B42, UGT2B15, UGT2B44, UGT2B45, 101010645, 101017012, UGT2B4, UGT2A3.
  4-(N-Nitrosomethylamino)-1-(3-pyridyl)-1-butanone => 4-[(Hydroxymethyl)nitrosoamino]-1-(3-pyridinyl)-1-butanone. 4-(N-Nitrosomethylamino)-1-(3-pyridyl)-1-butanone + Oxygen + NADPH + H+ <=> 4-[(Hydroxymethyl)nitrosoamino]-1-(3-pyridinyl)-1-butanone + H2O + NADP+ (R09421, EC 1.14.14.1). Catalysed by cytochrome P450 family 2 subfamily A13: CYP2A24, CYP2G2, CYP2A13; cytochrome P450 family 2 subfamily D6: CYP2D6 (101014319), CYP2D8P1 (101014919).
  4-(N-Nitrosomethylamino)-1-(3-pyridyl)-1-butanone => 4-Hydroxy-4-(methylnitrosoamino)-1-(3-pyridinyl)-1-butanone. 4-(N-Nitrosomethylamino)-1-(3-pyridyl)-1-butanone + Oxygen + NADPH + H+ <=> 4-Hydroxy-4-(methylnitrosoamino)-1-(3-pyridinyl)-1-butanone + H2O + NADP+ (R09423, EC 1.14.14.1, 1.14.14.-). Catalysed by cytochrome P450 family 1 subfamily A1: CYP1A1; cytochrome P450 family 2 subfamily A13: CYP2A24, CYP2G2, CYP2A13; cytochrome P450 family 3 subfamily A4: CYP3A4.
  7,12-Dimethylbenz[a]anthracene => 7-Hydroxymethyl-12-methylbenz[a]anthracene. 7,12-Dimethylbenz[a]anthracene + Oxygen + NADPH + H+ <=> 7-Hydroxymethyl-12-methylbenz[a]anthracene + H2O + NADP+ (R09441, EC 1.14.14.-). Catalysed by cytochrome P450 family 2 subfamily B6: CYP2B6.
  7-Hydroxymethyl-12-methylbenz[a]anthracene => 7-Hydroxymethyl-12-methylbenz[a]anthracene sulfate. 7-Hydroxymethyl-12-methylbenz[a]anthracene + 3'-Phosphoadenylyl sulfate <=> 7-Hydroxymethyl-12-methylbenz[a]anthracene sulfate + Adenosine 3',5'-bisphosphate (R09444, EC 2.8.2.14). Catalysed by bile-salt sulfotransferase: SULT2A1 (101000955).
  7,12-Dimethylbenz[a]anthracene => 7,12-Dimethylbenz[a]anthracene 5,6-oxide. 7,12-Dimethylbenz[a]anthracene + Oxygen + NADPH + H+ <=> 7,12-Dimethylbenz[a]anthracene 5,6-oxide + H2O + NADP+ (R09442, EC 1.14.14.1). Catalysed by cytochrome P450 family 1 subfamily A1: CYP1A1; cytochrome P450 family 1 subfamily B1: CYP1B1.
  7,12-Dimethylbenz[a]anthracene 5,6-oxide => trans-5,6-Dihydro-5,6-dihydroxy-7,12-dimethylbenz[a]anthracene. 7,12-Dimethylbenz[a]anthracene 5,6-oxide + H2O <=> trans-5,6-Dihydro-5,6-dihydroxy-7,12-dimethylbenz[a]anthracene (R09443, EC 3.3.2.9). Catalysed by microsomal epoxide hydrolase: EPHX1.

The pathway described above: Metabolism of xenobiotics by cytochrome P450 - Papio anubis (olive baboon)
KEGG pathway panu00980
Class: Metabolism > Xenobiotics biodegradation and metabolism
